TCA cycle, glyoxylate bypass in Elizabethkingia anophelis NUHP1

Genome GCF_000495935.2 (Bacteroidota); 2 of 2 orthologous groups present.

- AceA, Isocitrate lyase (COG2224; EC 4.1.3.1): BD94_RS03605 (WP_024564897.1, 424 aa)
- AceB, Malate synthase (COG2225; EC 2.3.3.9): BD94_RS03600 (WP_024564898.1, 521 aa)
